N(7)-methylguanine-tRNA biosynthesis in Limosilactobacillus panis DSM 6035

Class: tRNA modification. Proteins placed by automatic annotation (unreviewed entries).

Member: tRNA (guanine(46)-N(7))-methyltransferase (EC 2.1.1.33). Genes: trmB (FD32_GL001841, A0A0R1XDS3)
  guanosine(46) in tRNA + S-adenosyl-L-methionine = N(7)-methylguanosine(46) in tRNA + S-adenosyl-L-homocysteine [RHEA:42708]
